Path2Models BMID000000140588: Porphyrin and chlorophyll metabolism
Organism: Frankia sp. (strain EAN1pec)
55 reactions and 65 genes.
The model assigns no subsystems; reactions are grouped by the KEGG pathway of their KEGG reaction, so a group may be only a fragment of its pathway. Arrows are two-way because the pipeline did not curate directions.

1. Bilirubin beta-diglucuronide glucuronosohydrolase, EC 1.-.-.-, 3.2.1.31
   bis(beta-glucosyluronate)bilirubin + 2 H2O + 3 AH2 <-> 2 D-glucopyranuronate + 3 an oxidized electron acceptor + D-Urobilinogen  (intracellular)
   Genes: Franean1_3195 or Franean1_3255

2. protoheme IX farnesyltransferase, EC 2.5.1.-
   H2O + heme b + Farnesyl diphosphate <-> diphosphate(3-) + ferroheme o  (intracellular)
   Genes: Franean1_2075 or MetaCyc_GHPI_2096_MONOMER

3. R07412
   ferroheme o <-> heme a  (intracellular)
   Genes: Franean1_2078

4. L-glutamate:tRNA(Glu) ligase (AMP-forming), EC 6.1.1.17, 6.1.1.24
   ATP + L-glutamate + tRNA(Glu) <-> diphosphate(3-) + AMP + L-glutamyl-tRNA(Glu)  (intracellular)
   Genes: Franean1_1684 or MetaCyc_GHPI_1700_MONOMER

5. L-glutamate-semialdehyde: NADP+ oxidoreductase(L-glutamyl-tRNA(Glu)-forming), EC 1.2.1.70
   H(+) + NADPH + L-glutamyl-tRNA(Glu) <-> (S)-4-amino-5-oxopentanoic acid zwitterion + NADP(+) + tRNA(Glu)  (intracellular)
   Genes: Franean1_6131 or MetaCyc_GHPI_6162_MONOMER

6. (S)-4-Amino-5-oxopentanoate 4,5-aminomutase, EC 5.4.3.8
   5-aminolevulinate <-> (S)-4-amino-5-oxopentanoic acid zwitterion  (intracellular)
   Genes: Franean1_0949 or Franean1_6123 or MetaCyc_GHPI_6154_MONOMER

7. R05812, EC 1.3.1.54
   H(+) + cobalt-precorrin-6A + NADPH <-> NADP(+) + cobalt-dihydro-precorrin 6  (intracellular)
   Genes: Franean1_5478

8. precorrin-6Y:NADP+ oxidoreductase, EC 1.3.1.54
   H(+) + H(+) + precorrin-6A + NADPH <-> NADP(+) + precorrin-6B  (intracellular)
   Genes: Franean1_5478

9. magnesium-protoporphyrin-IX 13-monomethyl ester,NADPH:oxygen oxidoreductase (hydroxylating), EC 1.14.13.81
   H2O + NADP(+) + 131-hydroxy-magnesium-protoporphyrin IX 13-monomethyl ester <-> H(+) + dioxygen + NADPH + magnesium-protoporphyrin IX 13-monomethyl ester  (intracellular)

10. S-adenosyl-L-methionine:magnesium-protoporphyrin-IX O-methyltransferase, EC 2.1.1.11
   S-adenosyl-L-homocysteine + magnesium-protoporphyrin IX 13-monomethyl ester <-> S-adenosyl-L-methionine + Mg-protoporphyrin  (intracellular)

11. coproporphyrinogen-III:S-adenosyl-L-methionine oxidoreductase(decarboxylating), EC 1.3.99.22
   2 CO(2) + 2 5'-deoxyadenosine + protoporphyrinogen(2-) + 2 L-methionine zwitterion <-> 2 S-adenosyl-L-methionine + coproporphyrinogen III(4-)  (intracellular)
   Genes: Franean1_2108 or MetaCyc_GHPI_2129_MONOMER

12. S-adenosyl-L-methionine:uroporphyrin-III C-methyltransferase, EC 2.1.1.107
   H(+) + 2 S-adenosyl-L-homocysteine + dihydrosirohydrochlorin <-> 2 S-adenosyl-L-methionine + uroporphyrinogen III(8-)  (intracellular)
   Genes: Franean1_5796 or Franean1_6102 or Franean1_6129

13. S-adenosyl-L-methionine:cobalt-factor-II C20-methyltransferase, EC 2.1.1.151
   H(+) + S-adenosyl-L-homocysteine + cobalt-factor III <-> S-adenosyl-L-methionine + cobalt-sirohydrochlorin  (intracellular)
   Genes: Franean1_4161

14. R05809, EC 2.1.1.131
   S-adenosyl-L-homocysteine + cobalt-precorrin 4 <-> S-adenosyl-L-methionine + cobalt-precorrin 3  (intracellular)
   Genes: Franean1_4162

15. S-adenosyl-L-methionine:precorrin-4 C20-methyltransferase, EC 2.1.1.130
   H(+) + precorrin-3A(7-) + S-adenosyl-L-homocysteine <-> S-adenosyl-L-methionine + dihydrosirohydrochlorin  (intracellular)
   Genes: Franean1_4161

16. S-adenosyl-L-methionine:precorrin-3B C17-methyltransferase, EC 2.1.1.131
   2 H(+) + precorrin-4(8-) + S-adenosyl-L-homocysteine <-> precorrin-3B(7-) + S-adenosyl-L-methionine  (intracellular)
   Genes: Franean1_4162

17. S-Adenosyl-L-methionine:1-precorrin-6Y C5,15-methyltransferase (C-12-decarboxylating), EC 2.1.1.132
   2 H(+) + CO(2) + precorrin-8X(7-) + 2 S-adenosyl-L-homocysteine <-> 2 S-adenosyl-L-methionine + precorrin-6B  (intracellular)
   Genes: Franean1_4969 or MetaCyc_GHPI_4984_MONOMER

18. S-adenosyl-L-methionine:cobalt-precorrin-5B (C1)-methyltransferase, EC 2.1.1.195
   2 H(+) + S-adenosyl-L-homocysteine + cobalt-precorrin-6A <-> S-adenosyl-L-methionine + Cobalt-precorrin 5B  (intracellular)
   Genes: Franean1_2423

19. cobalt-precorrin 5A acylhydrolase, EC 3.7.1.12
   H(+) + acetaldehyde + Cobalt-precorrin 5B <-> 2 H(+) + H2O + cobalt-precorrin 5  (intracellular)
   Genes: Franean1_4162

20. S-adenosyl-L-methionine:precorrin-4 C11 methyltransferase, EC 2.1.1.133
   H(+) + precorrin-5(8-) + S-adenosyl-L-homocysteine <-> precorrin-4(8-) + S-adenosyl-L-methionine  (intracellular)
   Genes: MetaCyc_GHPI_4179_MONOMER

21. sirohydrochlorin cobalt-lyase, EC 4.99.1.3
   H(+) + cobalt-sirohydrochlorin <-> Co(2+) + sirohydrochlorin  (intracellular)
   Genes: Franean1_4163

22. hydrogenobyrinic-acid-a,c-diamide:cobalt cobalt-ligase (ADP-forming), EC 6.6.1.2
   H2O + ATP + Co(2+) + hydrogenobyrinate a,c-diamide <-> 3 H(+) + ADP + phosphate + cob(II)yrinic acid a,c diamide(4-)  (intracellular)
   Genes: Franean1_4862 or MetaCyc_GHPI_4877_MONOMER

23. cobyrinate:L-glutamine amido-ligase (ADP-forming), EC 6.3.5.11
   2 H(+) + 2 ADP + 2 L-glutamate + 2 phosphate + cob(II)yrinic acid a,c diamide(4-) <-> cob(II)yrinate(6-) + 2 H2O + 2 ATP + 2 L-glutamine zwitterion  (intracellular)
   Genes: Franean1_4160

24. R05814, EC 5.4.1.2
   cob(II)yrinate(6-) <-> cobalt-precorrin-8X  (intracellular)
   Genes: Franean1_2422

25. R05224, EC 6.3.5.9
   2 H2O + 2 ATP + 2 L-glutamine zwitterion + hydrogenobyrinate <-> 2 H(+) + 2 ADP + 2 L-glutamate + 2 phosphate + hydrogenobyrinate a,c-diamide  (intracellular)
   Genes: Franean1_4160 or MetaCyc_GHPI_26_MONOMER or MetaCyc_GHPI_196_MONOMER or MetaCyc_GHPI_927_MONOMER or MetaCyc_GHPI_1319_MONOMER or MetaCyc_GHPI_4250_MONOMER or MetaCyc_GHPI_5080_MONOMER or MetaCyc_GHPI_7369_MONOMER

26. R05225, EC 6.3.5.10
   4 H(+) + 4 ADP + adenosylcobyrate + 4 L-glutamate + 4 phosphate <-> adenosylcob(III)yrinate a,c-diamide + 4 H2O + 4 ATP + 4 L-glutamine zwitterion  (intracellular)
   Genes: Franean1_4863 or MetaCyc_GHPI_4878_MONOMER

27. ATP:cob(I)yrinic acid-a,c-diamide Cobeta-adenosyltransferase, EC 2.5.1.17
   H(+) + ATP + Cob(I)yrinate a,c diamide <-> adenosylcob(III)yrinate a,c-diamide + triphosphate(4-)  (intracellular)
   Genes: Franean1_4159

28. ATP:cobinamide Cobeta-adenosyltransferase, EC 2.5.1.17
   H(+) + cob(I)inamide + ATP <-> triphosphate(4-) + adenosylcobinamide  (intracellular)
   Genes: Franean1_4159 or MetaCyc_GHPI_1040_MONOMER or MetaCyc_GHPI_4176_MONOMER

29. R05221, EC 2.7.1.156
   H(+) + ADP + adenosylcobinamide phosphate(1-) <-> ATP + adenosylcobinamide  (intracellular)
   Genes: Franean1_1789

30. R06558, EC 2.7.1.156
   H(+) + GTP + adenosylcobinamide <-> H(+) + GDP(2-) + adenosylcobinamide phosphate(1-)  (intracellular)
   Genes: Franean1_1789

31. R05222, EC 2.7.7.62
   H(+) + GTP + adenosylcobinamide phosphate(1-) <-> diphosphate(3-) + adenosylcobinamide-GDP  (intracellular)
   Genes: Franean1_1789

32. R05223, EC 2.7.8.26
   H(+) + GMP(3-) + adenosylcobalamin <-> adenosylcobinamide-GDP + alpha-ribazole  (intracellular)
   Genes: Franean1_1783 or MetaCyc_GHPI_1802_MONOMER

33. R04594, EC 3.1.3.73
   alpha-ribazole + phosphate <-> alpha-ribazole 5'-phosphate(2-) + H2O  (intracellular)

34. Nicotinate-nucleotide:dimethylbenzimidazole phospho-D-ribosyltransferase, EC 2.4.2.21
   H(+) + alpha-ribazole 5'-phosphate(2-) + nicotinate <-> 5,6-dimethylbenzimidazole + nicotinate beta-D-ribonucleotide  (intracellular)
   Genes: Franean1_1785 or MetaCyc_GHPI_1804_MONOMER

35. adenosylcobyric acid:(R)-1-aminopropan-2-yl phosphate ligase, EC 6.3.1.10
   H(+) + ADP + adenosylcobinamide phosphate(1-) + phosphate <-> (R)-1-ammoniopropan-2-yl phosphate(1-) + ATP + adenosylcobyrate  (intracellular)
   Genes: Franean1_4864

36. adenosylcobyric acid:(R)-1-aminopropan-2-ol ligase (ADP-forming), EC 6.3.1.10
   H(+) + adenosylcobinamide + ADP + phosphate <-> (2R)-2-hydroxypropylammonium + ATP + adenosylcobyrate  (intracellular)
   Genes: Franean1_4864

37. adenosylcobinamide amidohydrolase, EC 3.5.1.90
   H2O + adenosylcobinamide <-> (2R)-2-hydroxypropylammonium + adenosylcobyrate  (intracellular)
   Genes: Franean1_4864

38. ATP:cob(I)alamin Co-beta-adenosyltransferase, EC 2.5.1.17
   H(+) + ATP + cob(I)alamin <-> triphosphate(4-) + adenosylcobalamin  (intracellular)
   Genes: MetaCyc_GHPI_1040_MONOMER or MetaCyc_GHPI_4176_MONOMER

39. Uroporphyrinogen-III carboxy-lyase, EC 4.1.1.37
   4 H(+) + uroporphyrinogen III(8-) <-> 4 CO(2) + coproporphyrinogen III(4-)  (intracellular)
   Genes: Franean1_5175 or MetaCyc_GHPI_5195_MONOMER

40. Uroporphyrinogen I carboxy-lyase, EC 4.1.1.37
   4 H(+) + uroporphyrinogen I <-> 4 CO(2) + coproporphyrinogen I  (intracellular)
   Genes: Franean1_5175 or MetaCyc_GHPI_5195_MONOMER

41. Coproporphyrinogen:oxygen oxidoreductase(decarboxylating), EC 1.3.3.3
   2 H(+) + dioxygen + coproporphyrinogen III(4-) <-> 2 CO(2) + 2 H2O + protoporphyrinogen(2-)  (intracellular)
   Genes: Franean1_2108

42. protoporphyrinogen-IX:oxygen oxidoreductase, EC 1.3.3.4
   3 hydrogen peroxide + Protoporphyrin <-> protoporphyrinogen(2-) + 3 dioxygen  (intracellular)
   Genes: Franean1_5174 or MetaCyc_GHPI_5194_MONOMER

43. magnesium-protoporphyrin-IX 13-monomethyl ester,NADPH:oxygen oxidoreductase (hydroxylating), EC 1.14.13.81
   2 H2O + NADP(+) + 131-oxo-magnesium-protoporphyrin IX 13-monomethyl ester <-> H(+) + dioxygen + NADPH + 131-hydroxy-magnesium-protoporphyrin IX 13-monomethyl ester  (intracellular)

44. magnesium-protoporphyrin-IX 13-monomethyl ester,NADPH:oxygen oxidoreductase (hydroxylating), EC 1.14.13.81
   2 H2O + NADP(+) + divinyl protochlorophyllide a <-> H(+) + dioxygen + NADPH + 131-oxo-magnesium-protoporphyrin IX 13-monomethyl ester  (intracellular)

45. Bilirubin:oxygen oxidoreductase, EC 1.3.3.5
   2 H2O + 2 biliverdin(2-) <-> dioxygen + 2 bilirubin(2-)  (intracellular)
   Genes: MetaCyc_GHPI_4831_MONOMER

46. protoporphyrinogen IX:menaquinone oxidoreductase, EC 1.3.5.3
   Protoporphyrin + 3 Menaquinol <-> protoporphyrinogen(2-) + 3 Menaquinone  (intracellular)
   Genes: Franean1_5174

47. Hydroxymethylbilane hydro-lyase(cyclizing), EC 4.2.1.75
   H2O + uroporphyrinogen III(8-) <-> preuroporphyrinogen(8-)  (intracellular)
   Genes: Franean1_1494 or Franean1_6102 or Franean1_6129

48. porphobilinogen:(4-[2-carboxyethyl]-3-[carboxymethyl]pyrrol-2-yl)methyltransferase (hydrolysing), EC 2.5.1.61, 4.2.1.24, 4.3.1.8
   H2O + 4 porphobilinogen(1-) <-> 4 NH4(+) + preuroporphyrinogen(8-)  (intracellular)
   Genes: Franean1_6130

49. Magnesium-protoporphyrin IX chelatase, EC 6.6.1.1
   H2O + ATP + Mg(2+) + Protoporphyrin <-> 3 H(+) + ADP + phosphate + Mg-protoporphyrin  (intracellular)
   Genes: Franean1_0823 or Franean1_4158 or MetaCyc_GHPI_835_MONOMER or MetaCyc_GHPI_1175_MONOMER or MetaCyc_GHPI_1338_MONOMER or MetaCyc_GHPI_4175_MONOMER

50. Chlorophyllide-a:NADP+ 7,8-oxidoreductase, EC 1.3.1.33
   H(+) + NADPH + monovinyl protochlorophyllide a <-> NADP(+) + chlorophyllide a  (intracellular)

51. ATP-dependent ferredoxin:protochlorophyllide-a 7,8-oxidoreductase, EC 1.3.7.7
   reduced ferredoxin + 2 ATP + chlorophyllide a <-> oxidized ferredoxin + 2 ADP + 2 phosphate + monovinyl protochlorophyllide a  (intracellular)

52. chlorophyllide-a:NADP+ oxidoreductase, EC 1.3.1.33, 1.3.1.75
   H(+) + NADPH + divinyl protochlorophyllide a <-> NADP(+) + monovinyl protochlorophyllide a  (intracellular)

53. protoheme ferro-lyase (protoporphyrin-forming), EC 4.99.1.1
   2 H(+) + heme b <-> Fe(2+) + Protoporphyrin  (intracellular)
   Genes: Franean1_2232 or MetaCyc_GHPI_2253_MONOMER

54. 5-aminolevulinate hydro-lyase (adding 5-aminolevulinate and cyclizing; porphobilinogen-forming), EC 4.2.1.24
   H(+) + 2 H2O + porphobilinogen(1-) <-> 2 5-aminolevulinate  (intracellular)
   Genes: Franean1_6128 or MetaCyc_GHPI_6159_MONOMER

55. Precorrin 8X 11,12-methylmutase, EC 5.4.1.2
   H(+) + precorrin-8X(7-) <-> hydrogenobyrinate  (intracellular)
   Genes: Franean1_2422 or MetaCyc_GHPI_2443_MONOMER

Genes: Franean1_2108, MetaCyc_GHPI_2129_MONOMER, Franean1_3195, Franean1_3255, Franean1_2075, MetaCyc_GHPI_2096_MONOMER, Franean1_2232, MetaCyc_GHPI_2253_MONOMER, Franean1_0823, Franean1_4158, MetaCyc_GHPI_835_MONOMER, MetaCyc_GHPI_1175_MONOMER, MetaCyc_GHPI_1338_MONOMER, MetaCyc_GHPI_4175_MONOMER, Franean1_5174, MetaCyc_GHPI_5194_MONOMER, Franean1_5175, MetaCyc_GHPI_5195_MONOMER, Franean1_1494, Franean1_6102, Franean1_6129, Franean1_5796, Franean1_6130, Franean1_6128, MetaCyc_GHPI_6159_MONOMER, Franean1_0949, Franean1_6123, MetaCyc_GHPI_6154_MONOMER, Franean1_6131, MetaCyc_GHPI_6162_MONOMER, Franean1_1684, MetaCyc_GHPI_1700_MONOMER, Franean1_4163, Franean1_4161, Franean1_4162, Franean1_5478, Franean1_2422, MetaCyc_GHPI_2443_MONOMER, Franean1_4160, MetaCyc_GHPI_26_MONOMER, MetaCyc_GHPI_196_MONOMER, MetaCyc_GHPI_927_MONOMER, MetaCyc_GHPI_1319_MONOMER, MetaCyc_GHPI_4250_MONOMER, MetaCyc_GHPI_5080_MONOMER, MetaCyc_GHPI_7369_MONOMER, Franean1_4862, MetaCyc_GHPI_4877_MONOMER, Franean1_4159, Franean1_4863, MetaCyc_GHPI_4878_MONOMER, MetaCyc_GHPI_1040_MONOMER, MetaCyc_GHPI_4176_MONOMER, Franean1_1789, Franean1_1783, MetaCyc_GHPI_1802_MONOMER, Franean1_1785, MetaCyc_GHPI_1804_MONOMER, Franean1_2078, Franean1_4864, Franean1_4969, MetaCyc_GHPI_4984_MONOMER, Franean1_2423, MetaCyc_GHPI_4831_MONOMER, MetaCyc_GHPI_4179_MONOMER